Gut microbiome atlas model msp_0849: Primary bile acid biosynthesis
Organism: unclassified Alistipes (metagenomic species pangenome msp_0849)
4 reactions.
The model file names no subsystems; reactions are grouped by the subsystem or pathway that their identifiers have in BiGG, VMH, KEGG or MetaCyc, so a group may be only a fragment of its pathway.

1. Taurocholate amidohydrolase (rxn02015), EC 3.5.1.24
   H2O + Taurocholate <-> Taurine + Cholate  (cytosol)

2. chenodeoxycholoyltaurine amidohydrolase (rxn02796), EC 3.5.1.24, 3.5.1.74
   H2O + Taurochenodeoxycholate <-> Taurine + Chenodiol  (cytosol)

3. Glycochenodeoxycholate amidohydrolase (rxn02795), EC 3.5.1.24
   H2O + Glycochenodeoxycholate <-> Glycine + Chenodiol  (cytosol)

4. Glycocholate amidohydrolase (rxn04068), EC 3.5.1.24
   H2O + Glycocholate <-> Glycine + Cholate  (cytosol)